Polypeptide chain elongation in Prolixibacter bellariivorans

Class: Protein biosynthesis. Proteins placed by automatic annotation (unreviewed entries).

Other members. Genes: efp (PbJCM13498_14070, A0A5M4AXR4)
